Organism: Arachidicoccus ginsenosidivorans. Proteins placed by automatic annotation (unreviewed entries).

Sub-pathway: biotin from 7,8-diaminononanoate
Step 2 of 2: biotin synthase (EC 2.8.1.6). Genes: bioB (FSB73_01985, A0A5B8VHA6)
  (4R,5S)-dethiobiotin + (sulfur carrier)-SH + 2 reduced [2Fe-2S]-[ferredoxin] + 2 S-adenosyl-L-methionine = (sulfur carrier)-H + biotin + 2 5'-deoxyadenosine + 2 L-methionine + 2 oxidized [2Fe-2S]-[ferredoxin] [RHEA:22060]

Pathway: biotin biosynthesis (cofactor biosynthesis) in Arachidicoccus ginsenosidivorans.
